# Malaria - Mustela lutreola (European mink)
KEGG pathway mlk05144
Organism: Mustela lutreola (European mink) (Eukaryotes > Animals > Mammals > Carnivora)
Projected from a reference pathway through KEGG orthologs, so not all of it need apply to this organism.
Class: Human Diseases > Infectious disease: parasitic

Plasmodium protozoa are parasites that account for malaria infection. Sporozoite forms of the parasite are injected by mosquito bites under the skin and are carried to the liver where they develop into the merozoite form. Sporozoite invasion of hepatocytes is mediated by parasite surface protein like CSP. Subsequent infection into red blood cells (RBCs) by merozoites causes malaria disease via aberrant cytokine production and sequestration of parasite-infected red blood cells (pRBCs) to host endothelium. Microvasculature sequestration in the brain brings about cerebral malaria that can results in death or persisting neurological impairment. PfEMP1 has been suggested as the key adhesive molecule of pRBCs.

## Interactions and regulation (reference wiring, genes placed by orthology)
* 131824000 [TLR9] activates MYD88.
* TLR2/TLR4 activates MYD88.
* HGF activates MET.
* ITGAL/ITGB2 binds ICAM1.
* CD40LG binds CD40.

## Genes
* TNF (131834372): tumor necrosis factor isoform X1 [K03156]
* CD40 (131807685): tumor necrosis factor receptor superfamily member 5 [K03160]
* CD40LG (131821750): CD40 ligand [K03161]
* CR1 (131814397): complement receptor type 1 isoform X1 [K04011]
* IL1B (131840429): interleukin-1 beta [K04519]
* LRP1 (131838570): low-density lipoprotein receptor-related protein 1 (alpha-2-macroglobulin receptor) [K04550]
* THBS3 (131814941): thrombospondin-3 isoform X1 [K04659]
* COMP (131823781): cartilage oligomeric matrix protein [K04659]
* THBS4 (131832403): thrombospondin-4 [K04659]
* THBS2 (131833342): thrombospondin-2 [K04659]
* IFNG (131839127): interferon gamma [K04687]
* MYD88 (131824370): myeloid differentiation primary response protein MyD88 isoform X1 [K04729]
* MET (131829655): hepatocyte growth factor receptor isoform X1 [K05099; EC 2.7.10.1]
* IL6 (131829493): interleukin-6 [K05405]
* IL12A (131824928): interleukin-12 subunit alpha [K05406]
* CSF3 (131816081): granulocyte colony-stimulating factor [K05423]
* IL10 (131815004): interleukin-10 [K05443]
* HGF (131829310): hepatocyte growth factor isoform X1 [K05460]
* 131813672: LOW QUALITY PROTEIN: interleukin-18-like [K05482]
* IL18 (131835948): interleukin-18 [K05482]
* ITGAL (131819303): integrin alpha-L isoform X1 [K05718]
* SDC1 (131807327): syndecan-1 [K06257]
* CD36 (131829307): platelet glycoprotein 4 [K06259]
* ITGB2 (131825470): integrin beta-2 [K06464]
* PECAM1 (131816906): platelet endothelial cell adhesion molecule isoform X1 [K06471]
* ICAM1 (131823508): intercellular adhesion molecule 1 [K06490]
* SELE (131814954): E-selectin [K06494]
* SELP (131815176): P-selectin isoform X1 [K06496]
* CD81 (131817608): CD81 antigen [K06508]
* VCAM1 (131809585): vascular cell adhesion protein 1 [K06527]
* KLRB1 (131839077): killer cell lectin-like receptor subfamily B [K06543]
* ACKR1 (131814638): atypical chemokine receptor 1 [K06574]
* 131832964: glycophorin A [K06575]
* GYPC (131826901): glycophorin C [K06576]
* KLRK1 (131839050): NKG2-D type II integral membrane protein isoform X1 [K06728]
* CXCL8 (131823207): interleukin-8 [K10030]
* TLR2 (131831467): toll-like receptor 2 [K10159]
* TLR4 (131812598): toll-like receptor 4 isoform X1 [K10160]
* 131824000: toll-like receptor 9 isoform X1 [K10161]
* TGFB1 (131817494): transforming growth factor beta-1 proprotein isoform X1 [K13375]
* TGFB2 (131815106): transforming growth factor beta-2 proprotein isoform X1 [K13376]
* TGFB3 (131836852): transforming growth factor beta-3 proprotein [K13377]
* 131820026: hemoglobin subunit alpha-1/2 [K13822]
* HBA1 (131820027): hemoglobin subunit alpha [K13822]
* 131808354: hemoglobin subunit beta [K13823]
* 131816155: C-C motif chemokine 2 [K14624]
* THBS1 (131836095): thrombospondin-1 [K16857]
* 131839041: killer cell lectin-like receptor subfamily A [K23459]
